Organism: Parasphaerochaeta coccoides DSM 17374. Proteins placed by automatic annotation (unreviewed entries).

Sub-pathway: L-methionine from S-methyl-5-thio-alpha-D-ribose 1-phosphate
Step 1 of 6: S-methyl-5-thioribose-1-phosphate isomerase (EC 5.3.1.23). Genes: mtnA (Spico_0025, F4GIA8)
  5-(methylsulfanyl)-alpha-D-ribose 1-phosphate = 5-(methylsulfanyl)-D-ribulose 1-phosphate [RHEA:19989]

Not placed at a step:
Other members. Genes: Spico_1411 (F4GI17)

Pathway: L-methionine biosynthesis via salvage pathway (amino-acid biosynthesis) in Parasphaerochaeta coccoides DSM 17374.
